Predicted complex CALU-CHST8-RCN2
Organism: Homo sapiens
Complex Portal accession: CPX-11740

Components:
- CALU (Calumenin, UniProt O43852)
- RCN2 (Reticulocalbin-2, UniProt Q14257)
- CHST8 (Carbohydrate sulfotransferase 8, UniProt Q9H2A9)

hu.MAP: huMAP3_06399.1
Evidence: machine learning method evidence used in automatic assertion (ECO:0008004)